MapMan bin: Solute transport > primary active transport > P-type ATPase superfamily > P2 family > P2B-type calcium cation-transporting ATPase (ACA)
Species: Glycine max
Database: MapMan bin assignment (PLAZA 5.0)
Identifier: 24.1.2.2.2
Parent bin: Solute transport > primary active transport > P-type ATPase superfamily > P2 family

Genes assigned to this bin (26):
- LOC100813841 (calcium-transporting ATPase 8, plasma membrane-type)
- LOC100777143 (calcium-transporting ATPase 9, plasma membrane-type)
- LOC100783489 (putative calcium-transporting ATPase 11, plasma membrane-type)
- LOC100801260 (putative calcium-transporting ATPase 11, plasma membrane-type)
- LOC100790034 (calcium-transporting ATPase 12, plasma membrane-type)
- LOC100785768 (calcium-transporting ATPase 4, plasma membrane-type)
- LOC100815662 (calcium-transporting ATPase 2, plasma membrane-type)
- LOC100820121 (calcium-transporting ATPase 8, plasma membrane-type)
- Glyma.12G027651
- SCA1 (plasma membrane Ca2+-ATPase)
- LOC100784119 (putative calcium-transporting ATPase 13, plasma membrane-type)
- LOC100817367 (calcium-transporting ATPase 9, plasma membrane-type)
- LOC100791934 (calcium-transporting ATPase 4, plasma membrane-type)
- LOC100810758 (calcium-transporting ATPase 1)
- LOC100793918 (putative calcium-transporting ATPase 13, plasma membrane-type)
- LOC100787728 (putative calcium-transporting ATPase 13, plasma membrane-type)
- SCA2 (plasma membrane Ca2+-ATPase)
- LOC100805063 (putative calcium-transporting ATPase 11, plasma membrane-type)
- LOC100798481 (putative calcium-transporting ATPase 11, plasma membrane-type)
- LOC100790157 (calcium-transporting ATPase 8, plasma membrane-type)
- LOC100777845 (calcium-transporting ATPase 9, plasma membrane-type)
- LOC100792691 (calcium-transporting ATPase 2, plasma membrane-type)
- LOC100802659 (calcium-transporting ATPase 9, plasma membrane-type)
- LOC100792945 (calcium-transporting ATPase 8, plasma membrane-type)
- LOC100776926 (calcium-transporting ATPase 2, plasma membrane-type)
- LOC100806797 (calcium-transporting ATPase 12, plasma membrane-type)
